DRAM1
Organism: Homo sapiens
Evidence: text mining, prediction, high-throughput screens or automatic expansion of pathway diagrams; not curated as such by hand
Identifier: Q8N682
Protein name: DNA damage-regulated autophagy modulator protein 1

Text-mined or predicted regulation:
- TP53 (Cellular tumor antigen p53) induces transcription of DRAM1 [ExTRI; PMID 17304243, 17397945, 22082963]
- Transcription factors without a cited paper, each regulates transcription of DRAM1: CEBPA, CTCF, E2F4, EGR1, FOS, FOXA1, GATA2, GATA3, MITF, TFAP2C, ZNF263 [PAZAR, DoRothEA confidence D]; CEBPB [ENCODE-proximal]; IRF1, TFAP2A [ReMap, DoRothEA confidence D]; SPI1 [ARACNe-GTEx, PAZAR, DoRothEA confidence D]; STAT1 [JASPAR, PAZAR, DoRothEA confidence C]